Ethanolamine degradation in Persicitalea jodogahamensis

Class: Amine and polyamine degradation. Proteins placed by automatic annotation (unreviewed entries).

Member: ethanolamine ammonia-lyase (EC 4.3.1.7). Genes: eutB (GCM10007390_15240, A0A8J3D185), eutC (GCM10007390_15440, A0A8J3D8V6)
  ethanolamine = acetaldehyde + NH4(+) [RHEA:15313]
